Riboflavin biosynthesis in Succinatimonas hippei YIT 12066

Class: Cofactor biosynthesis. Proteins placed by automatic annotation (unreviewed entries).

Sub-pathway: 5-amino-6-(D-ribitylamino)uracil from GTP
Step 1 of 4: GTP cyclohydrolase II (EC 3.5.4.25). Genes: ribA (HMPREF9444_00560, E8LIK8)
  GTP + 4 H2O = 2,5-diamino-6-hydroxy-4-(5-phosphoribosylamino)-pyrimidine + formate + 2 phosphate + 3 H(+) [RHEA:23704]
Step 2 of 4: diaminohydroxyphosphoribosylaminopyrimidine deaminase (EC 3.5.4.26); 5-amino-6-(5-phosphoribosylamino)uracil reductase (EC 1.1.1.193). Genes: ribD (HMPREF9444_01412, E8LL07)
  2,5-diamino-6-hydroxy-4-(5-phosphoribosylamino)-pyrimidine + H2O + H(+) = 5-amino-6-(5-phospho-D-ribosylamino)uracil + NH4(+) [RHEA:21868]
  5-amino-6-(5-phospho-D-ribitylamino)uracil + NADP(+) = 5-amino-6-(5-phospho-D-ribosylamino)uracil + NADPH + H(+) [RHEA:17845]

Sub-pathway: riboflavin from 2-hydroxy-3-oxobutyl phosphate and 5-amino-6-(D-ribitylamino)uracil
Step 1 of 2: 6,7-dimethyl-8-ribityllumazine synthase (EC 2.5.1.78). Genes: ribH (HMPREF9444_01414, E8LL09)
  (2S)-2-hydroxy-3-oxobutyl phosphate + 5-amino-6-(D-ribitylamino)uracil = 6,7-dimethyl-8-(1-D-ribityl)lumazine + phosphate + 2 H2O + H(+) [RHEA:26152]
